Pathway: Biosynthesis of unsaturated fatty acids - Endozoicomonas montiporae
KEGG pathway emp01040
Organism: Endozoicomonas montiporae (Prokaryotes > Bacteria > other Gammaproteobacteria > Endozoicomonas)
Projected from a reference pathway through KEGG orthologs, so not all of it need apply to this organism.
Class: Metabolism > Lipid metabolism

Reactions
Palmitoyl-CoA => Hexadecanoic acid. Palmitoyl-CoA + H2O <=> CoA + Hexadecanoic acid (R01274, EC 3.1.2.2, 3.1.2.20, 3.1.2.-). Catalysed by acyl-CoA thioesterase I: tes1 (EZMO1_4771); acyl-CoA thioesterase II: tes2 (EZMO1_0917); acyl-CoA thioesterase: EZMO1_0225, EZMO1_3245.
Stearoyl-CoA => Oleoyl-CoA. Stearoyl-CoA + 2 Ferrocytochrome b5 + Oxygen + 2 H+ <=> Oleoyl-CoA + 2 Ferricytochrome b5 + 2 H2O (R02222, EC 1.14.19.1). Catalysed by stearoyl-CoA desaturase (Delta-9 desaturase): scd (EZMO1_4803).
Palmitoyl-CoA => Palmitoleoyl-CoA. Palmitoyl-CoA + 2 Ferrocytochrome b5 + Oxygen + 2 H+ <=> Palmitoleoyl-CoA + 2 Ferricytochrome b5 + 2 H2O (R12173, EC 1.14.19.1). Catalysed by stearoyl-CoA desaturase (Delta-9 desaturase): scd.
